Biosynthesis of siderophore group nonribosomal peptides - Chania multitudinisentens
KEGG pathway sfo01053
Organism: Chania multitudinisentens (Prokaryotes > Bacteria > Enterobacteria > Chania)
The steps and any description are KEGG's general ones. This genome's genes are matched to them by orthology.
Class: Metabolism > Metabolism of terpenoids and polyketides

## Reactions
  Chorismate <=> Isochorismate (R01717, EC 5.4.4.2). Catalysed by isochorismate synthase: Z042_04160; menaquinone-specific isochorismate synthase: Z042_03245.
  Isochorismate => (2S,3S)-2,3-Dihydro-2,3-dihydroxybenzoate. Isochorismate + H2O <=> (2S,3S)-2,3-Dihydro-2,3-dihydroxybenzoate + Pyruvate (R03037, EC 3.3.2.1). Catalysed by bifunctional isochorismate lyase / aryl carrier protein: Z042_04150.
  (2S,3S)-2,3-Dihydro-2,3-dihydroxybenzoate => 2,3-Dihydroxybenzoate. (2S,3S)-2,3-Dihydro-2,3-dihydroxybenzoate + NAD+ <=> 2,3-Dihydroxybenzoate + NADH + H+ (R01505, EC 1.3.1.28). Catalysed by 2,3-dihydro-2,3-dihydroxybenzoate dehydrogenase: Z042_04145.
  2,3-Dihydroxybenzoate => Enterochelin. 6 ATP + 3 2,3-Dihydroxybenzoate + 3 L-Serine <=> Enterochelin + 6 AMP + 6 Diphosphate (R07644, EC 6.3.2.14). Catalysed by bifunctional isochorismate lyase / aryl carrier protein: Z042_04150; enterobactin synthetase component D / holo-[acyl-carrier protein] synthase: Z042_02690; 2,3-dihydroxybenzoate---[aryl-carrier protein] ligase: entE (Z042_04155); L-serine---[L-seryl-carrier protein] ligase: entF (Z042_25835).
